Dimethylallyl diphosphate biosynthesis in Protaetiibacter intestinalis

Class: Isoprenoid biosynthesis. Proteins placed by automatic annotation (unreviewed entries).

Sub-pathway: dimethylallyl diphosphate from (2E)-4-hydroxy-3-methylbutenyl diphosphate
Step 1 of 1: 4-hydroxy-3-methylbut-2-enyl diphosphate reductase (EC 1.17.7.4). Genes: ispH (D7I47_09420, A0A387BB14)
  dimethylallyl diphosphate + 2 oxidized [2Fe-2S]-[ferredoxin] + H2O = (2E)-4-hydroxy-3-methylbut-2-enyl diphosphate + 2 reduced [2Fe-2S]-[ferredoxin] + 2 H(+) [RHEA:24825]
  isopentenyl diphosphate + 2 oxidized [2Fe-2S]-[ferredoxin] + H2O = (2E)-4-hydroxy-3-methylbut-2-enyl diphosphate + 2 reduced [2Fe-2S]-[ferredoxin] + 2 H(+) [RHEA:24488]

Sub-pathway: dimethylallyl diphosphate from isopentenyl diphosphate
Step 1 of 1: isopentenyl-diphosphate Delta-isomerase (EC 5.3.3.2). Genes: idi (D7I47_06375, A0A387BHB3)
  isopentenyl diphosphate = dimethylallyl diphosphate [RHEA:23284]
